One subsystem of AGORA2 Prevotella ruminicola 23, a genome-scale metabolic model of Prevotella ruminicola 23, version 2.01: 33 reactions and 29 genes.
Reactions are grouped by the subsystem they have in other AGORA2 strains.

1. 6-phospho-beta-glucosidase, EC 3.2.1.86
   H2O + Salicin 6-phosphate -> 2-(Hydroxymethyl)phenol + D-Glucose 6-phosphate  (cytoplasm)

2. alpha-D-Glucose 6-phosphate ketol-isomerase, EC 5.3.1.9
   D-Glucose 6-phosphate <-> beta-D-glucose 6-phosphate  (cytoplasm)
   Genes: g.559.peg.74

3. beta-D-Glucose 6-phosphate ketol-isomerase, EC 5.3.1.9
   beta-D-glucose 6-phosphate <-> D-Fructose 6-phosphate  (cytoplasm)
   Genes: g.559.peg.74

4. Phosphofructokinase, EC 2.7.1.11
   ATP + D-Fructose 6-phosphate -> ADP + D-Fructose 1,6-bisphosphate + H+  (cytoplasm)
   Genes: 264731.4.1155_22.peg

5. Fructose-Bisphosphate Aldolase, EC 4.1.2.13
   D-Fructose 1,6-bisphosphate <-> Dihydroxyacetone phosphate + Glyceraldehyde 3-phosphate  (cytoplasm)
   Genes: 264731.4.2002_5.peg

6. Triose-Phosphate Isomerase, EC 5.3.1.1
   Dihydroxyacetone phosphate <-> Glyceraldehyde 3-phosphate  (cytoplasm)
   Genes: 264731.4.1808_45.peg

7. Glyceraldehyde-3-Phosphate Dehydrogenase, EC 1.2.1.12, 1.2.1.59
   Glyceraldehyde 3-phosphate + NAD+ + phosphate <-> 3-Phospho-D-glyceroyl phosphate + H+ + NADH  (cytoplasm)

8. Diphosphoglyceromutase, EC 5.4.2.4
   3-Phospho-D-glyceroyl phosphate <-> 2,3-bisphosphonato-D-glycerate(5-) + H+  (cytoplasm)
   Genes: g.559.peg.2363 or g.559.peg.2263

9. Phosphoglycerate Kinase, EC 2.7.2.3
   3-Phospho-D-glycerate + ATP <-> 3-Phospho-D-glyceroyl phosphate + ADP  (cytoplasm)
   Genes: 264731.4.1588_30.peg

10. Fructose-Bisphosphatase, EC 3.1.3.11
   D-Fructose 1,6-bisphosphate + H2O -> D-Fructose 6-phosphate + phosphate  (cytoplasm)
   Genes: 264731.4.457_9.peg

11. Pyrophosphate--fructose 6-phosphate 1-phosphotransferase, beta subunit (EC 2.7.1.90)
   D-Fructose 6-phosphate + Diphosphate -> D-Fructose 1,6-bisphosphate + H+ + phosphate  (cytoplasm)
   Genes: 264731.4.760_26.peg

12. Glucose-6-Phosphate Isomerase, EC 5.3.1.9
   D-Glucose 6-phosphate <-> D-Fructose 6-phosphate  (cytoplasm)
   Genes: 264731.4.1734_27.peg

13. phosphoglucomutase, EC 5.4.2.2
   beta D-Glucose 1-phosphate <-> beta-D-glucose 6-phosphate  (cytoplasm)
   Genes: g.559.peg.971 or g.559.peg.971

14. Phosphoglucomutase, EC 5.4.2.2, 5.4.2.5, 5.4.2.8
   D-Glucose 1-phosphate <-> D-Glucose 6-phosphate  (cytoplasm)
   Genes: g.559.peg.146 or g.559.peg.971

15. Arbutin 6-phosphate glucohydrolase, EC 3.2.1.86
   Arbutin 6-phosphate + H2O -> D-Glucose 6-phosphate + Hydroquinone  (cytoplasm)

16. Arbutin 6-phosphate glucohydrolase, EC 3.2.1.86
   Arbutin 6-phosphate + H2O -> beta-D-glucose 6-phosphate + Hydroquinone  (cytoplasm)

17. Enolase, EC 4.2.1.11
   D-Glycerate 2-phosphate <-> H2O + Phosphoenolpyruvate  (cytoplasm)
   Genes: 264731.4.1055_3.peg

18. Pyruvate Kinase, EC 2.7.1.40
   ADP + H+ + Phosphoenolpyruvate -> ATP + Pyruvate  (cytoplasm)
   Genes: 264731.4.655_36.peg

19. Pyruvate,phosphate dikinase., EC 2.7.9.1
   ATP + phosphate + Pyruvate -> AMP + H+ + Phosphoenolpyruvate + Diphosphate  (cytoplasm)
   Genes: g.559.peg.200

20. GTP:Pyruvate O2-Phosphotransferase, EC 2.7.1.40
   GDP + H+ + Phosphoenolpyruvate -> GTP + Pyruvate  (cytoplasm)
   Genes: g.559.peg.132

21. phosphoenolpyruvate synthase, EC 2.7.9.2
   ATP + H2O + Pyruvate -> AMP + 2 H+ + Phosphoenolpyruvate + phosphate  (cytoplasm)
   Genes: g.559.peg.1077

22. CTP:Pyruvate O2-Phosphotransferase, EC 2.7.1.40
   CDP + H+ + Phosphoenolpyruvate -> CTP + Pyruvate  (cytoplasm)
   Genes: g.559.peg.132

23. UTP:Pyruvate O2-Phosphotransferase, EC 2.7.1.40
   H+ + Phosphoenolpyruvate + UDP -> Pyruvate + UTP  (cytoplasm)
   Genes: g.559.peg.132

24. DATP:Pyruvate O2-Phosphotransferase, EC 2.7.1.40
   dADP + H+ + Phosphoenolpyruvate -> dATP + Pyruvate  (cytoplasm)
   Genes: g.559.peg.132

25. DATP:Pyruvate O2-Phosphotransferase, EC 2.7.1.40
   dGDP + H+ + Phosphoenolpyruvate -> dGTP + Pyruvate  (cytoplasm)
   Genes: g.559.peg.132

26. fructose-1-phosphate kinase, EC 2.7.1.56
   ATP + D-Fructose 1-phosphate -> ADP + D-Fructose 1,6-bisphosphate + H+  (cytoplasm)
   Genes: g.559.peg.2520

27. Glucose-1-phosphatase, EC 3.1.3.10
   D-Glucose 1-phosphate + H2O <-> D-glucose + phosphate  (cytoplasm)
   Genes: g.559.peg.1850

28. aldose 1-epimerase (glucose), reversible, EC 5.1.3.3
   beta D-glucose <-> D-glucose  (cytoplasm)
   Genes: g.559.peg.2238 or g.559.peg.2571

29. Hexokinase (D-Glucose:ATP), EC 2.7.1.1, 2.7.1.2
   ATP + D-glucose -> ADP + D-Glucose 6-phosphate + H+  (cytoplasm)
   Genes: g.559.peg.1480 or g.559.peg.1391

30. ATPD-glucose 6-phosphotransferase, EC 2.7.1.1
   ATP + beta D-glucose -> ADP + beta-D-glucose 6-phosphate + H+  (cytoplasm)
   Genes: g.559.peg.1480 or g.559.peg.1391

31. pyruvate dehydrogenase (dihydrolipoamide dehydrogenase), EC 1.8.1.4
   dihydrolipoamide + NAD+ -> H+ + lipoamide + NADH  (cytoplasm)
   Genes: g.559.peg.1757

32. Phosphofructokinase, EC 2.7.1.11
   ATP + D-Tagatose 6-phosphate -> ADP + H+ + D-Tagatose 1,6-biphosphate  (cytoplasm)
   Genes: g.559.peg.842 or g.559.peg.1120 or g.559.peg.1445 or g.559.peg.2520

33. Phosphoglycerate Mutase, EC 5.4.2.1, 5.4.2.11, 5.4.2.12
   D-Glycerate 2-phosphate <-> 3-Phospho-D-glycerate  (cytoplasm)
   Genes: 264731.4.1291_33.peg or 264731.4.2284_34.peg

Genes: g.559.peg.2363, g.559.peg.2263, 264731.4.1055_3.peg, 264731.4.2002_5.peg, 264731.4.457_9.peg, g.559.peg.2520, g.559.peg.1850, g.559.peg.74, g.559.peg.2238, g.559.peg.2571, g.559.peg.1480, g.559.peg.1391, g.559.peg.1757, 264731.4.1155_22.peg, 264731.4.760_26.peg, g.559.peg.842, g.559.peg.1120, g.559.peg.1445, 264731.4.1734_27.peg, 264731.4.1588_30.peg, 264731.4.1291_33.peg, 264731.4.2284_34.peg, g.559.peg.146, g.559.peg.971, g.559.peg.200, g.559.peg.1077, 264731.4.655_36.peg, 264731.4.1808_45.peg, g.559.peg.132

Subsystem: Glycolysis/gluconeogenesis